Organism: Pseudoroseicyclus tamaricis. Proteins placed by automatic annotation (unreviewed entries).

Member: 3-deoxy-8-phosphooctulonate synthase (EC 2.5.1.55). Genes: kdsA (GZA08_14070, A0A6B2JKR1)
  D-arabinose 5-phosphate + phosphoenolpyruvate + H2O = 3-deoxy-alpha-D-manno-2-octulosonate-8-phosphate + phosphate [RHEA:14053]

Pathway: lipopolysaccharide biosynthesis (bacterial outer membrane biogenesis) in Pseudoroseicyclus tamaricis.
